Nitrate reduction (assimilation) in Duganella phyllosphaerae

Class: Nitrogen metabolism. Proteins placed by automatic annotation (unreviewed entries).

Other members. Genes: nasD_2 (DUPY_28680, A0A1E7WJ81)
